# Protein modification > targeting peptide maturation > plastid > carboxy-terminal processing peptidase (CtpA)

Organism: Arabidopsis thaliana
Source: MapMan bin assignment (MapMan store resource 532)

Genes assigned to this bin (3):
- AT3G57680 (Peptidase S41 family protein)
- AT4G17740 (Peptidase S41 family protein)
- AT5G46390 (Peptidase S41 family protein)

Identifier: 18.11.3.3
Parent bin: Protein modification > targeting peptide maturation > plastid
